Organism: Pygoscelis adeliae. Proteins placed by automatic annotation (unreviewed entries).

Member: molybdopterin molybdotransferase (EC 2.10.1.1); molybdopterin adenylyltransferase (EC 2.7.7.75). Genes: AS28_07376 (A0A093NY38)
  adenylyl-molybdopterin + molybdate = Mo-molybdopterin + AMP + H(+) [RHEA:35047]
  molybdopterin + ATP + H(+) = adenylyl-molybdopterin + diphosphate [RHEA:31331]
Member: cyclic pyranopterin monophosphate synthase (EC 4.6.1.17); GTP 3',8-cyclase (EC 4.1.99.22). Genes: AS28_05198 (A0A093P582)
  (8S)-3',8-cyclo-7,8-dihydroguanosine 5'-triphosphate = cyclic pyranopterin phosphate + diphosphate [RHEA:49580]
  GTP + AH2 + S-adenosyl-L-methionine = (8S)-3',8-cyclo-7,8-dihydroguanosine 5'-triphosphate + 5'-deoxyadenosine + L-methionine + A + H(+) [RHEA:49576]
Other members. Genes: AS28_05197 (A0A093PIX9)

Pathway: molybdopterin biosynthesis (cofactor biosynthesis) in Pygoscelis adeliae.
